Purine nucleoside salvage in Phaeodactylum tricornutum CCAP 1055/1

Class: Purine metabolism. Proteins placed by automatic annotation (unreviewed entries).

Member. Genes: PHATRDRAFT_22117 (B7G5P7)
  N(6)-methyl-AMP + H2O + H(+) = IMP + methylamine [RHEA:16001]
Member: adenosine deaminase (EC 3.5.4.4). Genes: PHATRDRAFT_3559 (B7GDP9)
  adenosine + H2O + H(+) = inosine + NH4(+) [RHEA:24408]
Other members. Genes: PHATRDRAFT_15948 (B7GAT6)
